Glyoxylate and dicarboxylate metabolism in Marinobacter sp. BSs20148
Subsystem of Path2Models BMID000000142229, a genome-scale metabolic model of Marinobacter sp. BSs20148. It holds 25 reactions and 38 genes.
The model assigns no subsystems; reactions are grouped by the KEGG pathway of their KEGG reaction, so a group may be only a fragment of its pathway. Arrows are two-way because the pipeline did not curate directions.

1. isocitrate hydro-lyase (cis-aconitate-forming), EC 4.2.1.3
   H2O + cis-aconitate(3-) <=> isocitrate(3-)  (intracellular)
   Genes: MRBBS_1923 or MRBBS_2223 or MRBBS_2454 or MRBBS_3639
   KEGG R01900

2. isocitrate glyoxylate-lyase (succinate-forming), EC 4.1.3.1
   isocitrate(3-) <=> succinate(2-) + glyoxylate  (intracellular)
   Genes: MRBBS_3504
   KEGG R00479

3. L-Serine:glyoxylate aminotransferase, EC 2.6.1.45
   L-serine + glyoxylate <=> glycine + 3-hydroxypyruvate  (intracellular)
   Genes: MRBBS_0358 or MRBBS_0374 or MRBBS_0706
   KEGG R00588

4. 5,10-Methylenetetrahydrofolate:glycine hydroxymethyltransferase, EC 2.1.2.1
   (6R)-5,10-methylenetetrahydrofolate + H2O + glycine <=> L-serine + (6S)-5,6,7,8-tetrahydrofolate  (intracellular)
   Genes: MRBBS_0706
   KEGG R00945

5. 10-Formyltetrahydrofolate amidohydrolase, EC 3.5.1.10
   H2O + 10-formyltetrahydrofolate(2-) <=> H(+) + formate + (6S)-5,6,7,8-tetrahydrofolate  (intracellular)
   Genes: MRBBS_0443 or MRBBS_1518
   KEGG R00944

6. Formamide amidohydrolase, EC 3.5.1.49
   formamide + H2O <=> NH4(+) + formate  (intracellular)
   Genes: MRBBS_1191
   KEGG R00524

7. Formate:NAD+ oxidoreductase, EC 1.2.1.2
   formate + NAD(+) <=> NADH(2-) + CO(2)  (intracellular)
   Genes: MRBBS_0131 or MRBBS_0132 or MRBBS_0133 or MRBBS_0135 or MRBBS_3436 or MRBBS_3437 or MRBBS_3438
   KEGG R00519

8. glycine synthase, EC 1.4.4.2, 1.8.1.4, 2.1.2.10
   glycine + (6S)-5,6,7,8-tetrahydrofolate + NAD(+) <=> NADH(2-) + CO(2) + NH4(+) + (6R)-5,10-methylenetetrahydrofolate  (intracellular)
   Genes: MRBBS_0676
   KEGG R01221

9. meso-tartrate:NAD+ oxidoreductase, EC 1.1.1.93, 1.3.1.7
   H(+) + NADH(2-) + 2-hydroxy-3-oxosuccinate(2-) <=> (2R,3S)-tartrate + NAD(+)  (intracellular)
   Genes: MRBBS_2629
   KEGG R02544, R02545

10. R06180, EC 1.1.1.93
   H(+) + NADH(2-) + 2-hydroxy-3-oxosuccinate(2-) <=> NAD(+) + L-tartrate  (intracellular)
   Genes: MRBBS_2629
   KEGG R06180

11. Glycolate:NAD+ oxidoreductase, EC 1.1.1.26, 1.1.1.29, 1.1.1.79
   H(+) + NADH(2-) + glyoxylate <=> glycolate + NAD(+)  (intracellular)
   Genes: MRBBS_0330 or MRBBS_0331
   KEGG R00717

12. Glycolate:oxygen 2-oxidoreductase, EC 1.1.3.-, 1.1.3.15
   hydrogen peroxide + glyoxylate <=> glycolate + dioxygen  (intracellular)
   Genes: MRBBS_0330 or MRBBS_0331
   KEGG R00475

13. 2-Phosphoglycolate phosphohydrolase, EC 3.1.3.18
   H2O + 2-phosphonatoglycolate(3-) <=> glycolate + phosphate  (intracellular)
   Genes: MRBBS_1390 or MRBBS_2469 or MRBBS_3536
   KEGG R01334

14. glycolate:NADP+ oxidoreductase, EC 1.1.1.26, 1.1.1.79
   H(+) + NADPH + glyoxylate <=> glycolate + NADP(+)  (intracellular)
   Genes: MRBBS_0330 or MRBBS_0331
   KEGG R00465

15. glycolate:acceptor 2-oxidoreductase, EC 1.1.99.14
   AH2 + glyoxylate <=> glycolate + an oxidized electron acceptor  (intracellular)
   Genes: MRBBS_0330 or MRBBS_0331
   KEGG R00476

16. (R)-3-Hydroxybutanoyl-CoA:NADP+ oxidoreductase, EC 1.1.1.36
   H(+) + acetoacetyl-CoA(4-) + NADPH <=> (R)-3-hydroxybutanoyl-CoA(4-) + NADP(+)  (intracellular)
   Genes: MRBBS_2449
   KEGG R01977

17. D-Ribulose 1,5-bisphosphate oxygenase, EC 4.1.1.-, 4.1.1.39
   2 H(+) + 3-phospho-D-glycerate + 2-phosphonatoglycolate(3-) <=> D-ribulose 1,5-bisphosphate(4-) + dioxygen  (intracellular)
   Genes: MRBBS_1319
   KEGG R03140

18. L-Glutamate:ammonia ligase (ADP-forming), EC 6.3.1.2
   H(+) + L-glutamine zwitterion + ADP + phosphate <=> NH4(+) + ATP + L-glutamate  (intracellular)
   Genes: MRBBS_0399 or MRBBS_0644 or MRBBS_3244
   KEGG R00253

19. Glycine:2-oxoglutarate aminotransferase, EC 2.6.1.4, 2.6.1.44
   2-oxoglutarate + glycine <=> glyoxylate + L-glutamate  (intracellular)
   Genes: MRBBS_0358 or MRBBS_0374
   KEGG R00372

20. acetyl-CoA:glyoxylate C-acetyltransferase (thioester-hydrolysing, carboxymethyl-forming), EC 2.3.3.9, 4.1.3.2
   H2O + acetyl-CoA(4-) + glyoxylate <=> H(+) + CoA + (S)-malate  (intracellular)
   Genes: MRBBS_2443
   KEGG R00472

21. 4-hydroxy-2-oxoglutarate glyoxylate-lyase (pyruvate-forming), EC 4.1.1.3, 4.1.2.14, 4.1.3.16
   pyruvate + glyoxylate <=> 4-hydroxy-2-oxoglutarate(2-)  (intracellular)
   Genes: MRBBS_2424
   KEGG R00470

22. citrate hydro-lyase (cis-aconitate-forming), EC 4.2.1.3, 4.2.1.4
   H2O + cis-aconitate(3-) <=> citrate  (intracellular)
   Genes: MRBBS_1923 or MRBBS_2223 or MRBBS_2454 or MRBBS_3639
   KEGG R01325

23. acetyl-CoA:oxaloacetate C-acetyltransferase (thioester-hydrolysing), EC 2.3.3.1, 2.3.3.3, 4.1.3.7
   H2O + acetyl-CoA(4-) + oxaloacetate <=> H(+) + CoA + citrate  (intracellular)
   Genes: MRBBS_1703
   KEGG R00351

24. Acetyl-CoA:acetyl-CoA C-acetyltransferase, EC 2.3.1.16, 2.3.1.9
   CoA + acetoacetyl-CoA(4-) <=> 2 acetyl-CoA(4-)  (intracellular)
   Genes: MRBBS_2574 or MRBBS_3167 or MRBBS_3171 or MRBBS_3216
   KEGG R00238

25. ATP:(R)-glycerate 3-phosphotransferase, EC 2.7.1.31
   H(+) + 3-phospho-D-glycerate + ADP <=> D-glycerate + ATP  (intracellular)
   Genes: MRBBS_2915
   KEGG R01514

Genes: MRBBS_1923, MRBBS_2223, MRBBS_2454, MRBBS_3639, MRBBS_1703, MRBBS_2574, MRBBS_3167, MRBBS_3171, MRBBS_3216, MRBBS_0399, MRBBS_0644, MRBBS_3244, MRBBS_2915, MRBBS_0358, MRBBS_0374, MRBBS_0706, MRBBS_2443, MRBBS_2424, MRBBS_3504, MRBBS_1191, MRBBS_0443, MRBBS_1518, MRBBS_0330, MRBBS_0331, MRBBS_0131, MRBBS_0132, MRBBS_0133, MRBBS_0135, MRBBS_3436, MRBBS_3437, MRBBS_3438, MRBBS_2629, MRBBS_1390, MRBBS_2469, MRBBS_3536, MRBBS_2449, MRBBS_0676, MRBBS_1319